Organism: Xenopus tropicalis

Inferred computationally, by protein orthology, from the curated human pathway; names of forms and residue numbers follow that pathway's proteins.

Steps, following the curated links (steps without a link are placed after those that make their inputs):

Reaction 1: Active G alpha (z) binds RGS proteins
Equation: RGS16,17,20 + G-protein alpha (z):GTP -> G alpha (z):GTP:RGS16,17,20
Compartment: plasma membrane
Where:
  RGS16,17,20 = any of RGS17, RGS20, Homologues of RGS16
  Homologues of RGS16 = any of rgs8, RGS16
  G-protein alpha (z):GTP = complex of GNAZ, GTP
  G alpha (z):GTP:RGS16,17,20 = complex of RGS16,17,20, G-protein alpha (z):GTP
Evidence (PubMed): 12120503, 18434541, 28502923
Next: step 2

Reaction 2: G alpha (z) in G alpha (z):RGS complex is inactivated
Equation: G alpha (z):GTP:RGS16,17,20 [plasma membrane] -> G alpha (z):GDP:RGS16,17,20 [plasma membrane] + Pi [cytosol]
Catalysed by: G alpha (z):GTP:RGS16,17,20 [plasma membrane], GTPase activity (active unit: RGS16,17,20) (EC 3.6.5.-)
Where:
  G alpha (z):GDP:RGS16,17,20 = complex of 2 GDP, RGS16,17,20, GNAZ
Evidence (PubMed): 12120503, 18434541, 28502923
Next: step 3

Reaction 3: G alpha (z):RGS complex dissociates to give inactive G alpha (z)
Equation: G alpha (z):GDP:RGS16,17,20 -> RGS16,17,20 + G-protein alpha (z):GDP
Compartment: plasma membrane
Where:
  G-protein alpha (z):GDP = complex of GNAZ, GDP
Evidence (PubMed): 12120503, 18434541, 28502923

Reaction 4: Liganded Gz-activating GPCR acts as a GEF for Gz
Equation: GTP [cytosol] + Ligand:GPCR complexes that activate Gz:Heterotrimeric G-protein Gz (inactive) [plasma membrane] -> GDP [cytosol] + ADRA2A-C:Catecholamine:Heterotrimeric G-protein Gz (active) [plasma membrane]
Catalysed by: Ligand:GPCR complexes that activate Gz:Heterotrimeric G-protein Gz (inactive) [plasma membrane], guanyl-nucleotide exchange factor activity
Where:
  Ligand:GPCR complexes that activate Gz:Heterotrimeric G-protein Gz (inactive) = complex of ADRA2A,B,C:ADR,NAd, Heterotrimeric G-protein Gz (inactive)
  ADRA2A,B,C:ADR,NAd = complex of ADRA2A,B,C, ADR, NAd
  ADRA2A,B,C = any of ADRA2A, ADRA2B, ADRA2C
  ADR, NAd = any of ADR, NAd
  ADR = (R)-adrenaline(1+)
  NAd = (R)-noradrenaline(1+)
  Heterotrimeric G-protein Gz (inactive) = complex of G-protein beta-gamma complex, G-protein alpha (z):GDP
  G-protein beta-gamma complex = complex of G-protein gamma subunit, GNB
  G-protein gamma subunit = any of GNG3, GNG4, GNG7, GNGT2, GNG10, gngt1, GNG12
  GNB = any of GNB1, GNB3, GNB4, Homologues of GNB5
  Homologues of GNB5 = any of GNB5
  ADRA2A-C:Catecholamine:Heterotrimeric G-protein Gz (active) = complex of Heterotrimeric G-protein Gz (active), ADRA2A,B,C:ADR,NAd
  Heterotrimeric G-protein Gz (active) = complex of G-protein beta-gamma complex, G-protein alpha (z):GTP
Evidence (PubMed): 11313909, 9032437, 24302560, 18434541, 10969064, 3113327, 15096500, 3086311, 10559191, 12860983, 8973305, 10471929, 11024022

Reaction 5: G alpha (z) inhibits adenylate cyclase
Equation: Adenylate cyclase (Mg2+ cofactor) + G-protein alpha (z):GTP -> G-protein alpha (z):GTP:Adenylate cyclase
Compartment: plasma membrane
Where:
  Adenylate cyclase (Mg2+ cofactor) = complex of 2 Mg2+, Adenylate cyclase
  Adenylate cyclase = any of ADCY3 (dnajc27), ADCY4, ADCY6, ADCY7, ADCY1, ADCY5, ADCY8
  G-protein alpha (z):GTP:Adenylate cyclase = complex of Adenylate cyclase (Mg2+ cofactor), G-protein alpha (z):GTP
Evidence (PubMed): 8327893, 7595566, 1347957
Follows, from another pathway: Liganded Gi-activating GPCR acts as a GEF for Gi

Genes (26): A0A6I8PNV7, adcy1, adcy4, adcy5, adcy6, adcy7, adcy8, adra2a, adra2b, adra2c, dnajc27, gnaz, gnb1, gnb3, gnb4, gnb5, gng10, gng12, gng3, gng4, gng7, gngt1, rgs16, rgs17, rgs20, rgs8

These steps make up the pathway: G alpha (z) signalling events
Reactome R-XTR-418597

Parent pathway: GPCR downstream signalling

Evidence (PubMed): 11313909, 1347957, 9032437, 18434541, 2491850, 10954748, 1908722